RNA biosynthesis > RNA polymerase II-dependent transcription > transcription initiation > TFIIh basal transcription factor complex > core module
Vaccinium macrocarpon, MapMan bin assignment (PLAZA 5.0)

Identifier: 15.3.3.5.1
Parent bin: RNA biosynthesis > RNA polymerase II-dependent transcription > transcription initiation > TFIIh basal transcription factor complex
Child terms with annotated genes: RNA biosynthesis > RNA polymerase II-dependent transcription > transcription initiation > TFIIh basal transcription factor complex > core module > component RAD3/XPD (1); RNA biosynthesis > RNA polymerase II-dependent transcription > transcription initiation > TFIIh basal transcription factor complex > core module > component SSL1 (1); RNA biosynthesis > RNA polymerase II-dependent transcription > transcription initiation > TFIIh basal transcription factor complex > core module > component SSL2/XPB (1); RNA biosynthesis > RNA polymerase II-dependent transcription > transcription initiation > TFIIh basal transcription factor complex > core module > component TFB1 (2); RNA biosynthesis > RNA polymerase II-dependent transcription > transcription initiation > TFIIh basal transcription factor complex > core module > component TFB2 (1); RNA biosynthesis > RNA polymerase II-dependent transcription > transcription initiation > TFIIh basal transcription factor complex > core module > component TFB4 (2)

RNA biosynthesis > RNA polymerase II-dependent transcription > transcription initiation > TFIIh basal transcription factor complex > core module > component RAD3/XPD (1):
- vmacro02566

RNA biosynthesis > RNA polymerase II-dependent transcription > transcription initiation > TFIIh basal transcription factor complex > core module > component SSL1 (1):
- vmacro03179

RNA biosynthesis > RNA polymerase II-dependent transcription > transcription initiation > TFIIh basal transcription factor complex > core module > component SSL2/XPB (1):
vmacro11393

RNA biosynthesis > RNA polymerase II-dependent transcription > transcription initiation > TFIIh basal transcription factor complex > core module > component TFB1 (2):
vmacro22299, vmacro09609

RNA biosynthesis > RNA polymerase II-dependent transcription > transcription initiation > TFIIh basal transcription factor complex > core module > component TFB2 (1):
vmacro15900

RNA biosynthesis > RNA polymerase II-dependent transcription > transcription initiation > TFIIh basal transcription factor complex > core module > component TFB4 (2):
- vmacro00825
- vmacro14329
